Organism: Caballeronia glebae. Proteins placed by automatic annotation (unreviewed entries).

Member: cellulose synthase (UDP-forming) (EC 2.4.1.12). Genes: AWB82_00267 (A0A157Z6S6)
  [(1->4)-beta-D-glucosyl](n) + UDP-alpha-D-glucose = [(1->4)-beta-D-glucosyl](n+1) + UDP + H(+) [RHEA:19929]
Other members. Genes: AWB82_00264 (A0A157Z634), AWB82_00266 (A0A157Z645)

Pathway: bacterial cellulose biosynthesis (glycan metabolism) in Caballeronia glebae.
